One subsystem of AGORA2 Pediococcus acidilactici ERR2221333, a genome-scale metabolic model of Pediococcus acidilactici ERR2221333, version 2.01: 3 reactions and 2 genes.
Reactions are grouped by the subsystem they have in other AGORA2 strains.

1. Phosphoglycolate Phosphatase, EC 3.1.3.18
   2-phosphonatoglycolate(3-) + H2O => glycolate + phosphate  (cytoplasm)
   Genes: ERR2221333.contigs.RAST.CDS.224

2. tartronate semialdehyde reductase irreversible
   2-Hydroxy-3-oxopropanoate + H+ + NADH => D-glycerate + NAD+  (cytoplasm)
   Genes: ERR2221333.contigs.RAST.CDS.394

3. tartronate semialdehyde reductase, NADP, EC 1.1.1.60
   2-Hydroxy-3-oxopropanoate + H+ + NADPH <=> D-glycerate + NADP+  (cytoplasm)
   Genes: ERR2221333.contigs.RAST.CDS.394

Subsystem: Glyoxylate and dicarboxylate metabolism